UDP-alpha-D-glucuronate biosynthesis in Amycolatopsis acidiphila

Class: Nucleotide-sugar biosynthesis. Proteins placed by automatic annotation (unreviewed entries).

Sub-pathway: UDP-alpha-D-glucuronate from UDP-alpha-D-glucose
Step 1 of 1: UDP-glucose 6-dehydrogenase (EC 1.1.1.22). Genes: FNH06_10865 (A0A558AFT0)
  UDP-alpha-D-glucose + 2 NAD(+) + H2O = UDP-alpha-D-glucuronate + 2 NADH + 3 H(+) [RHEA:23596]
